One subsystem of Chlorella Ohadii GEM (fayazsoleymani/c_ohadii_GEM), a genome-scale metabolic model of Chlorella ohadii: 8 reactions and 14 genes.
The model file names no subsystems; reactions are grouped by the subsystem or pathway that their identifiers have in BiGG, VMH, KEGG or MetaCyc, so a group may be only a fragment of its pathway.

- oxaloacetate [mitochondrion] + H2O [mitochondrion] + acetyl-CoA [mitochondrion] -> pmet_CITSYN-RXN [0]. citrate synthase (EC 2.3.3.3, 2.3.3.16, 2.3.3.1), encoded by KAI7838690.1 or KAI7839387.1 or KAI7837259.1 or KAI7838692.1 or KAI7838041.1 or KAI7838691.1. KEGG R00351.
- 2 Reduced-ferredoxins + 2 H+ + 2-oxoglutarate + L-glutamine -> 2 Oxidized-ferredoxins + 2 L-glutamate in the thylakoidPlastid. glutamate synthase;glutamate synthase (ferredoxin) (EC 1.4.7.1), encoded by KAI7840705.1. KEGG R00021.
- phosphate + ATP + pyruvate -> AMP + phosphoenolpyruvate + diphosphate + H+ in the cytoplasm. pyruvate phosphate dikinase;pyruvate orthophosphate dikinase (EC 2.7.9.1), encoded by KAI7845814.1. KEGG R00206.
- phosphoenolpyruvate [cytoplasm] + hydrogencarbonate [cytoplasm] -> pmet_PEPCARBOX-RXN [0]. phosphoenolpyruvate carboxylase (EC 4.1.1.31), encoded by KAI7840423.1 or KAI7840424.1 or KAI7846334.1. KEGG R00345.
- NADP+ [cytoplasm] + THREO-DS-ISO-CITRATE [cytoplasm] + 8.87381e-06 prot_KAI7841107.1 [0] -> 2-oxoglutarate [cytoplasm] + CO2 [cytoplasm] + NADPH [cytoplasm]. NADP+-dependent isocitrate dehydrogenase;NADP-dependent isocitrate dehydrogenase (EC 1.1.1.42), encoded by KAI7835418.1. KEGG R00267. Closed in the default model.
- citrate [mitochondrion] + 7.13179e-05 prot_KAI7840714.1 [0] -> H2O [mitochondrion] + cis-Aconitate [mitochondrion]. citrate dehydratase;aconitase;aconitate hydratase;citrate hydro-lyase;citrate hydro-lyase (cis-aconitate-forming);Cytoplasmic aconitate hydratase, encoded by KAI7840319.1. KEGG R01325. Closed in the default model.
- H2O [mitochondrion] + cis-Aconitate [mitochondrion] + 6.92261e-05 prot_KAI7840564.1 [0] -> D-threo-isocitrate [mitochondrion]. D-threo-isocitrate hydro-lyase (cis-aconitate-forming);aconitate hydratase;aconitase, encoded by KAI7840319.1. KEGG R01900. Closed in the default model.
- D-threo-isocitrate [mitochondrion] + NAD+ [mitochondrion] + 7.55822e-06 prot_KAI7844692.1 [0] -> CO2 [mitochondrion] + NADH [mitochondrion] + 2-oxoglutarate [mitochondrion]. NAD+-dependent isocitrate dehydrogenase (EC 1.1.1.286, 1.1.1.41), encoded by KAI7838779.1. KEGG R00709.

Subsystem: L-glutamine biosynthesis III